COG3: predicted functional interactions
Reactome functional interaction network. Organism: Homo sapiens.

COG3 has a predicted functional interaction (classifier score) with AP3B1 (0.89), ARF6 (0.89), GOLGA7 (0.93), KIFC3 (0.89), PEX14 (0.89), RAB1A (0.89), RAB5A (0.89), SCFD1 (0.90), SEC22B (0.90), SEC24C (0.91), VPS26A (0.90).